Klebsiella variicola AHKv-S01
=============================

Carbohydrate-active enzymes of this genome, by CAZy family (locus or protein name [GenBank protein]).
Taxonomy ID: 244366
Lineage: cellular organisms; Bacteria; Pseudomonadati; Pseudomonadota; Gammaproteobacteria; Enterobacterales; Enterobacteriaceae; Klebsiella; Klebsiella pneumoniae complex
Glycoside Hydrolases (GH) in 65 proteins; GlycosylTransferases (GT) in 43 proteins; Polysaccharide Lyases (PL) in 1 proteins; Carbohydrate Esterases (CE) in 5 proteins; Carbohydrate-Binding Modules (CBM) in 12 proteins

GH1
  GSY73_08000 (AscB) [QIS50693.1]
  GSY73_03795 (BglA) [QIS49927.1]
  GSY73_18695 [QIS52613.1]
  GSY73_05150 [QIS50172.1]
  GSY73_06635 [QIS50440.1]
  GSY73_04250 [QIS50006.1]
  GSY73_11565 [QIS51324.1]
  GSY73_05235 [QIS50188.1]
GH2
  GSY73_13585 [QIS51689.1]
GH3
  GSY73_17225 (NagZ) [QIS52347.1]
  GSY73_05735 [QIS50276.1]
  GSY73_08040 (BglX) [QIS50701.1]
GH4
  GSY73_00075 [QIS49234.1]
  GSY73_13120 [QIS51602.1]
  GSY73_15775 [QIS52075.1]
  GSY73_00415 [QIS49295.1]
  GSY73_24935 [QIS53739.1]
GH5+CBM35
  GSY73_05145 [QIS50171.1]
GH8
  GSY73_01135 (BcsZ) [QIS49429.1]
  GSY73_01095 [QIS49421.1]
GH13
  GSY73_12205 [QIS51441.1]
  GSY73_24200 (TreC) [QIS53609.1]
  GSY73_00850 [QIS49375.1]
  GSY73_09020 (AmyA) [QIS50870.1]
GH18
  GSY73_15950 [QIS52109.1]
GH23
  GSY73_03525 (MltC) [QIS49877.1]
  GSY73_23260 (SltY) [QIS53439.1]
  GSY73_25255 [QIS53795.1]
  GSY73_06315 (MltF) [QIS50381.1]
  GSY73_09660 (EmtA) [QIS50986.1]
GH23+CBM50+CBM50
  GSY73_22045 (MltD) [QIS53221.1]
GH24
  GSY73_16620 [QIS52232.1]
GH28
  GSY73_06615 [QIS50436.1]
GH31
  GSY73_18670 [QIS52608.1]
  GSY73_00405 (YicI) [QIS49293.1]
GH32
  GSY73_20460 [QIS52924.1]
  GSY73_04190 [QIS54131.1]
GH33
  GSY73_13470 [QIS51668.1]
GH36
  GSY73_26460 [QIS54005.1]
GH37
  GSY73_01200 (TreF) [QIS49440.1]
  GSY73_09680 [QIS50990.1]
GH42
  GSY73_24395 [QIS53646.1]
  GSY73_20925 [QIS53010.1]
GH43
  GSY73_22630 [QIS53322.1]
GH43+CBM91
  GSY73_02985 [QIS49778.1]
  GSY73_23950 [QIS53561.1]
GH53
  GSY73_20930 [QIS53011.1]
GH77
  GSY73_01635 (MalQ) [QIS49524.1]
GH78
  GSY73_11965 [QIS51398.1]
GH102
  GSY73_04605 (MltA) [QIS50073.1]
GH103
  GSY73_05345 (MltB) [QIS50209.1]
GH104
  GSY73_13940 [QIS54243.1]
GH105
  GSY73_09180 [QIS50896.1]
  GSY73_06605 [QIS50435.1]
GH108
  GSY73_16915 [QIS52287.1]
GH186
  GSY73_17440 (MdoG) [QIS52385.1]
  GSY73_11655 [QIS51340.1]
GHnc
  GSY73_00855 [QIS49376.1]
  GSY73_15425 [QIS52013.1]
  GSY73_17270 (YceG) [QIS52355.1]
GT2
  GSY73_21880 [QIS53191.1]
  GSY73_01075 (BcsA) [QIS49417.1]
  GSY73_00645 [QIS49337.1]
  GSY73_00655 [QIS49339.1]
  GSY73_01325 (ArnC) [QIS49463.1]
  GSY73_17435 (MdoH) [QIS52384.1]
  GSY73_24880 (PgaC) [QIS53730.1]
  GSY73_00720 [QIS49352.1]
  GSY73_01125 (BcsA) [QIS49427.1]
GT4
  GSY73_08485 [QIS50780.1]
  GSY73_08405 [QIS50766.1]
  GSY73_21885 [QIS53192.1]
  GSY73_00660 [QIS49340.1]
  GSY73_08490 [QIS50781.1]
  GSY73_21890 [QIS53193.1]
  GSY73_00665 [QIS49341.1]
  GSY73_08385 [QIS50762.1]
GT4+GT4
  GSY73_08480 (WbdA) [QIS50779.1]
GT5
  GSY73_01580 (GlgA) [QIS49513.1]
GT9
  GSY73_00700 (RfaF) [QIS49348.1]
  GSY73_16225 [QIS54263.1]
  GSY73_00680 [QIS49344.1]
  GSY73_00695 (RfaC) [QIS49347.1]
  GSY73_00670 (RfaQ) [QIS49342.1]
GT19
  GSY73_22200 (LpxB) [QIS53243.1]
GT20
  GSY73_09165 (OtsA) [QIS50893.1]
GT26
  GSY73_26010 (RffM) [QIS53926.1]
GT28
  GSY73_22730 (MurG) [QIS53342.1]
GT30
  GSY73_00650 (WaaA) [QIS49338.1]
GT35
  GSY73_17915 [QIS52466.1]
  GSY73_01630 (MalP) [QIS49523.1]
  GSY73_01585 (GlgP) [QIS49514.1]
GT51
  GSY73_02515 (MtgA) [QIS49690.1]
  GSY73_22355 (MrcB) [QIS53273.1]
  GSY73_06460 (PbpC) [QIS50410.1]
  GSY73_01730 (MrcA) [QIS49542.1]
GT56
  GSY73_26020 [QIS53928.1]
GT73
  GSY73_00690 [QIS49346.1]
GT83
  GSY73_01340 (ArnT) [QIS49466.1]
GT119
  GSY73_22735 (FtsW) [QIS53343.1]
  GSY73_19635 (MrdB) [QIS52767.1]
GT120
  GSY73_26015 (WzyE) [QIS53927.1]
GT121
  GSY73_00685 [QIS49345.1]
PL22
  GSY73_04160 [QIS49991.1]
CE4
  GSY73_12455 (PuuE) [QIS51484.1]
CE4+GH153
  GSY73_24875 (PgaB) [QIS53729.1]
CE8
  GSY73_19005 [QIS52673.1]
CE9
  GSY73_19475 (NagA) [QIS52745.1]
CE11
  GSY73_22700 (LpxC) [QIS53336.1]
CBM34+GH13
  GSY73_21380 (MalZ) [QIS53098.1]
CBM41+CBM48+GH13
  GSY73_22375 (PulA) [QIS53276.1]
CBM48+GH13
  GSY73_01565 (GlgB) [QIS49510.1]
  GSY73_01570 (GlgX) [QIS49511.1]
CBM50
  GSY73_09270 (MepM) [QIS50914.1]
  GSY73_04930 (NlpD) [QIS50134.1]
  GSY73_03870 [QIS49941.1]